Organism: Butyricimonas faecalis. Proteins placed by automatic annotation (unreviewed entries).

Sub-pathway: L-tryptophan from chorismate
Step 5 of 5: tryptophan synthase (EC 4.2.1.20). Genes: trpB (D8S85_18475, A0A3Q9IQL1)
  (1S,2R)-1-C-(indol-3-yl)glycerol 3-phosphate + L-serine = D-glyceraldehyde 3-phosphate + L-tryptophan + H2O [RHEA:10532]

Pathway: L-tryptophan biosynthesis (amino-acid biosynthesis) in Butyricimonas faecalis.
